Organism: Burkholderia latens. Proteins placed by automatic annotation (unreviewed entries).

Sub-pathway: (R)-lactate from methylglyoxal
Step 1 of 2: lactoylglutathione lyase (EC 4.4.1.5). Genes: gloA (F7R21_22950, A0A6H9SMF9)
  (R)-S-lactoylglutathione = methylglyoxal + glutathione [RHEA:19069]
Step 2 of 2: hydroxyacylglutathione hydrolase (EC 3.1.2.6). Genes: gloB (F7R21_03810, A0A6H9SWH8)
  an S-(2-hydroxyacyl)glutathione + H2O = a 2-hydroxy carboxylate + glutathione + H(+) [RHEA:21864]

Pathway: methylglyoxal degradation (secondary metabolite metabolism) in Burkholderia latens.
